AGORA2 Lactobacillus helveticus H10: Pentose and glucuronate interconversions
Organism: Lactobacillus helveticus H10
8 reactions and 10 genes.
Reactions are grouped by the subsystem they have in other AGORA2 strains.

1. D-Arabinonate hydro-lyase (ABNTHL)
   D-Arabinonate <=> 2-Dehydro-3-deoxy-D-xylonate + Water  (cytoplasm)
   Genes: WP_014563960.1

2. L-arabinitol:NADP oxidoreductase (ABTOXy), EC 1.1.1.21
   L-arabinitol + Nicotinamide adenine dinucleotide phosphate <=> L-arabinose + proton + Nicotinamide adenine dinucleotide phosphate - reduced  (cytoplasm)
   Genes: LBHH_RS00375

3. L-arabinose isomerase (ARAI), EC 5.3.1.4
   L-arabinose <=> L-Ribulose  (cytoplasm)
   Genes: LBHH_RS07310 or WP_041809591.1

4. 2-dehydro-3-deoxygluconokinase (DDGLK), EC 2.7.1.178, 2.7.1.45
   2-Dehydro-3-deoxy-D-gluconate + ATP => 2-Dehydro-3-deoxy-D-gluconate 6-phosphate + ADP + proton  (cytoplasm)
   Genes: LBHH_RS10320

5. L-ribulose-5-phosphate 3-epimerase (RB5PE)
   L-Ribulose 5-phosphate <=> L-Xylulose 5-phosphate  (cytoplasm)
   Genes: 767462.3.857_38.peg

6. Rhamnulose-1-phosphate aldolase (xylulose-1-phosphate) (RMPA2), EC 4.1.2.19
   L-Xylulose 1-phosphate => Dihydroxyacetone phosphate + glycolaldehyde  (cytoplasm)
   Genes: LBHH_RS08015

7. UDP galactose:undecaprenyl-phosphate galactose phosphotransferase (UCPGPT)
   Undecaprenyl phosphate + UDP-D-galactose(2-) <=> alpha-D-Galactosyl-diphosphoundecaprenol + UMP  (cytoplasm)
   Genes: LBHH_RS09315

8. xylose isomerase (XYLI1), EC 5.3.1.5
   aldehydo-D-xylose <=> D-xylulose  (cytoplasm)
   Genes: WP_014563885.1 or LBHH_RS07275